Organism: Mus musculus (translated from human by orthology)

Regulation collected from pathway and interaction resources:
Signalling regulators without a cited paper, each acts on [this gene product]: Chek1 [HPRD, PhosphoSite, iPTMnet, phosphoELM]
Foxp3 (Forkhead box protein P3) regulates transcription of [this gene product] [HTRIdb; PMID 20554955]
Binding partners, no direction known: Atxn1 [HPRD, IntAct; PMID 16713569, 32814053]

Target: F8WHT3
Identifier: F8WHT3